Organism: Spirosoma telluris. Proteins placed by automatic annotation (unreviewed entries).

Member. Genes: hypF (HMF3257_34380, A0A327NV90)
  C-terminal L-cysteinyl-[HypE protein] + carbamoyl phosphate + ATP + H2O = C-terminal S-carboxamide-L-cysteinyl-[HypE protein] + AMP + phosphate + diphosphate + H(+) [RHEA:55636]

Pathway: [NiFe] hydrogenase maturation (protein modification) in Spirosoma telluris.
